Organism: Bacteroides caecimuris. Proteins placed by automatic annotation (unreviewed entries).

Sub-pathway: D-alanine from L-alanine
Step 1 of 1: alanine racemase (EC 5.1.1.1). Genes: A4V03_02100 (A0A1C7GY83)
  L-alanine = D-alanine [RHEA:20249]

Pathway: D-alanine biosynthesis (amino-acid biosynthesis) in Bacteroides caecimuris.
